D-ribose degradation in Propionibacterium ruminifibrarum

Class: Carbohydrate metabolism. Proteins placed by automatic annotation (unreviewed entries).

Sub-pathway: D-ribose 5-phosphate from beta-D-ribopyranose
Step 2 of 2: ribokinase (EC 2.7.1.15). Genes: rbsK (PROPJV5_1388, A0A375I2Z4)
  D-ribose + ATP = D-ribose 5-phosphate + ADP + H(+) [RHEA:13697]
